Hydrogen sulfide biosynthesis in Zhongshania antarctica

Class: Sulfur metabolism. Proteins placed by automatic annotation (unreviewed entries).

Sub-pathway: sulfite from sulfate
Step 1 of 3: sulfate adenylyltransferase (EC 2.7.7.4). Genes: sat (HNQ57_000230, A0A840R0I9)
  sulfate + ATP + H(+) = adenosine 5'-phosphosulfate + diphosphate [RHEA:18133]
Step 2 of 3: adenylyl-sulfate kinase (EC 2.7.1.25). Genes: cysC (HNQ57_000231, A0A840R0F7)
  adenosine 5'-phosphosulfate + ATP = 3'-phosphoadenylyl sulfate + ADP + H(+) [RHEA:24152]
